Photosynthesis > photophosphorylation > photosystem I > LHC-I complex > component LHCa2
Zea mays, MapMan bin assignment (PLAZA 5.0)

Identifier: 1.1.4.1.2
Parent bin: Photosynthesis > photophosphorylation > photosystem I > LHC-I complex

Genes assigned to this bin (1):
- LOC100282512 (chlorophyll a-b binding protein)
